Novobiocin biosynthesis - Pseudomonas agarici
KEGG pathway pagb00401
Organism: Pseudomonas agarici (Prokaryotes > Bacteria > other Gammaproteobacteria > Pseudomonas)
Derived from the reference map by orthology, which does not show that the pathway is active here.
Only part of this genome's gene assignments is listed here.
Class: Metabolism > Biosynthesis of other secondary metabolites

## Reactions
* L-Tyrosine <=> 3-(4-Hydroxyphenyl)pyruvate. L-Tyrosine + 2-Oxoglutarate <=> 3-(4-Hydroxyphenyl)pyruvate + L-Glutamate (R00734, EC 2.6.1.1, 2.6.1.57, 2.6.1.9). Catalysed by aspartate aminotransferase: AWM79_15920; histidinol-phosphate aminotransferase: AWM79_03260; aromatic-amino-acid transaminase: AWM79_10300.
